Regulon: Migut.O00243 targets
Species: Mimulus guttatus
Database: PlantRegMap
Method: promoter motif matches that lie in conserved elements or pass the FunTFBS conservation filter

Targets with a functional binding site (FunTFBS) (9):
Migut.H00045, Migut.B00290, Migut.C00020, Migut.C00065, Migut.B01318, Migut.N01002, Migut.G00968, Migut.B00291, Migut.H00046

Targets with a motif in a conserved element (56):
Migut.L00429, Migut.B00502, Migut.C00175, Migut.C00331, Migut.L01457, Migut.M01975, Migut.K01409, Migut.M00397, Migut.I00174, Migut.C00631, Migut.N01487, Migut.G00109, Migut.F00477, Migut.D00355, Migut.M00193, Migut.D00317, Migut.M01443, Migut.J00410, Migut.M01083, Migut.M00679, Migut.N01219, Migut.J01113, Migut.B01506, Migut.L01689, Migut.N01290,
Migut.I00707, Migut.N03281, Migut.H01793, Migut.H01268, Migut.J00178, Migut.D01708, Migut.H00410, Migut.B00057, Migut.F01688, Migut.A01130, Migut.N00587, Migut.A00807, Migut.K00669, Migut.M00965, Migut.F02031, Migut.H02047, Migut.G00123, Migut.H01516, Migut.K01393, Migut.G00086, Migut.M01101, Migut.K00628, Migut.N01380, Migut.H00862, Migut.L01845,
Migut.H00785, Migut.E01316, Migut.B00172, Migut.H01086, Migut.B01408, Migut.H00029
